MapMan bin: Phytohormone action > signalling peptides > NCRP (non-cysteine-rich-peptide) category > GLV/RGF/CLEL-peptide activity > RGF-precursor polypeptide
Species: Allium sativum
Database: MapMan bin assignment (PLAZA 5.0)
Identifier: 11.10.1.8.1
Parent bin: Phytohormone action > signalling peptides > NCRP (non-cysteine-rich-peptide) category > GLV/RGF/CLEL-peptide activity

Genes assigned to this bin (1):
- Asa5G01953
